Protoheme biosynthesis in Roseibium album

Class: Porphyrin-containing compound metabolism. Proteins placed by automatic annotation (unreviewed entries).

Sub-pathway: protoheme from protoporphyrin-IX
Step 1 of 1: protoporphyrin ferrochelatase (EC 4.98.1.1); coproporphyrin ferrochelatase (EC 4.99.1.9). Genes: hemH (LA5096_03054, A0A0M7AAZ5)
  heme b + 2 H(+) = protoporphyrin IX + Fe(2+) [RHEA:22584]
  Fe-coproporphyrin III + 2 H(+) = coproporphyrin III + Fe(2+) [RHEA:49572]
